# beta-Lactam resistance - Rhizobium acidisoli
KEGG pathway rad01501
Organism: Rhizobium acidisoli (Prokaryotes > Bacteria > Alphaproteobacteria > Rhizobium)
Derived from the reference map by orthology, which does not show that the pathway is active here.
Class: Human Diseases > Drug resistance: antimicrobial

[Interactions and regulation (reference wiring, genes placed by orthology)]
  UDPMurNAc(oyl-L-Ala-D-gamma-Glu-L-Lys-D-Ala-D-Ala) inhibits CO657_15105 [ampR].
  CO657_15105 [ampR] represses expression of ampC.
  CO657_07560 [nagZ]/CO657_29545 [nagZ] indirectly inhibits CO657_15105 [ampR].
  ampC inhibits beta-Lactam antibiotics.
  beta-Lactam antibiotics inhibits CO657_04115 [mrcA] group (CO657_04115 [mrcA], CO657_04785 [mrcA], CO657_06560 [mrcA], CO657_21125 [mrcA]), CO657_13180 [ftsI] and the complex of CO657_16210 [acrB] + CO657_09995 [acrA]/CO657_16205 [acrA].
  beta-Lactam antibiotics indirectly activates CO657_14500 [oppA] group (CO657_14500 [oppA], CO657_14505 [oppB], CO657_14510 [oppC], CO657_14515 [oppD], CO657_14520 [oppF]).
  CO657_14500 [oppA] group indirectly activates CO657_07560 [nagZ]/CO657_29545 [nagZ].
  bla inhibits beta-Lactam antibiotics.

[Genes]
  CO657_07560: beta-N-acetylhexosaminidase [K01207; EC 3.2.1.52]
  CO657_29545: glycoside hydrolase family 3 protein [K01207; EC 3.2.1.52]
  CO657_15105: LysR family transcriptional regulator [K17850]
  ampC (CO657_15110): class C beta-lactamase [K01467; EC 3.5.2.6]
  CO657_14500: peptide ABC transporter substrate-binding protein [K15580]
  CO657_14505: ABC transporter permease subunit [K15581]
  CO657_14510: ABC transporter permease subunit [K15582]
  CO657_14515: ABC transporter ATP-binding protein [K15583]
  CO657_14520: ATP-binding cassette domain-containing protein [K10823]
  bla (CO657_04610): class A beta-lactamase [K17836; EC 3.5.2.6]
  CO657_09995: efflux RND transporter periplasmic adaptor subunit [K03585]
  CO657_16205: efflux RND transporter periplasmic adaptor subunit [K03585]
  CO657_16210: multidrug efflux RND transporter permease subunit [K18138]
  CO657_04115: PBP1A family penicillin-binding protein [K05366; EC 2.4.99.28, 3.4.16.4]
  CO657_04785: PBP1A family penicillin-binding protein [K05366; EC 2.4.99.28, 3.4.16.4]
  CO657_06560: penicillin-binding protein 1A [K05366; EC 2.4.99.28, 3.4.16.4]
  CO657_21125: penicillin-binding protein [K05366; EC 2.4.99.28, 3.4.16.4]
  CO657_13180: penicillin-binding protein 2 [K03587; EC 3.4.16.4]
